Riboflavin biosynthesis in Leucothrix arctica

Class: Cofactor biosynthesis. Proteins placed by automatic annotation (unreviewed entries).

Sub-pathway: 5-amino-6-(D-ribitylamino)uracil from GTP
Step 1 of 4: GTP cyclohydrolase II (EC 3.5.4.25). Genes: ribA (DKT75_13420, A0A317CDA3)
  GTP + 4 H2O = 2,5-diamino-6-hydroxy-4-(5-phosphoribosylamino)-pyrimidine + formate + 2 phosphate + 3 H(+) [RHEA:23704]
Step 2 of 4: diaminohydroxyphosphoribosylaminopyrimidine deaminase (EC 3.5.4.26); 5-amino-6-(5-phosphoribosylamino)uracil reductase (EC 1.1.1.193). Genes: ribD (DKT75_20045, A0A317C5S5)
  2,5-diamino-6-hydroxy-4-(5-phosphoribosylamino)-pyrimidine + H2O + H(+) = 5-amino-6-(5-phospho-D-ribosylamino)uracil + NH4(+) [RHEA:21868]
  5-amino-6-(5-phospho-D-ribitylamino)uracil + NADP(+) = 5-amino-6-(5-phospho-D-ribosylamino)uracil + NADPH + H(+) [RHEA:17845]

Sub-pathway: riboflavin from 2-hydroxy-3-oxobutyl phosphate and 5-amino-6-(D-ribitylamino)uracil
Step 1 of 2: 6,7-dimethyl-8-ribityllumazine synthase (EC 2.5.1.78). Genes: ribH (DKT75_10475, A0A317CD19)
  (2S)-2-hydroxy-3-oxobutyl phosphate + 5-amino-6-(D-ribitylamino)uracil = 6,7-dimethyl-8-(1-D-ribityl)lumazine + phosphate + 2 H2O + H(+) [RHEA:26152]
